RNA processing > RNA modification > pseudouridylation > dual-specificity tRNA/rRNA pseudouridine synthase (RluA)
Triticum turgidum, MapMan bin assignment (PLAZA 5.0)

Identifier: 16.5.3.4
Parent bin: RNA processing > RNA modification > pseudouridylation

Genes assigned to this bin (11):
TRITD5Bv1G044590, TRITD5Av1G047690, TRITD5Bv1G217400, TRITD7Av1G271460, TRITD2Av1G237690, TRITD5Bv1G098320, TRITD7Av1G096790, TRITD7Bv1G064140, TRITD5Av1G219690, TRITD4Bv1G125580, TRITD5Av1G118430
